Thiamine metabolism in Methylovorus sp. (strain MP688)
Subsystem of Path2Models BMID000000141357, a genome-scale metabolic model of Methylovorus sp. (strain MP688). It holds 11 reactions and 15 genes.
The model assigns no subsystems; reactions are grouped by the KEGG pathway of their KEGG reaction, so a group may be only a fragment of its pathway. Arrows are two-way because the pipeline did not curate directions.

reaction | equation | compartment | EC | gene rule | PMID
glycine oxidase | 2-iminoacetate <=> glycine | intracellular | 1.4.3.19 | MPQ_0220 | -
L-cysteine:[ThiI] sulfurtransferase | L-cysteine zwitterion + [Enzyme]-cysteine <=> L-alanine zwitterion + [Enzyme]-S-sulfanylcysteine | intracellular | 2.8.1.7 | MPQ_1850 or MPQ_1851 or MPQ_2104 | -
ATP:4-amino-2-methyl-5-phosphomethylpyrimidine phosphotransferase | 2-Methyl-4-amino-5-hydroxymethylpyrimidine diphosphate + ADP <=> ATP + 4-amino-2-methyl-5-phosphonatomethylpyrimidine(2-) | intracellular | 2.7.4.7 | MPQ_1366 or MPQ_2743 or MetaCyc_GHJT_1366_MONOMER or MetaCyc_GHJT_2743_MONOMER | -
ATP:4-amino-5-hydroxymethyl-2-methylpyrimidine 5-phosphotransferase | H(+) + ADP + 4-amino-2-methyl-5-phosphonatomethylpyrimidine(2-) <=> ATP + 4-amino-5-hydroxymethyl-2-methylpyrimidine | intracellular | 2.7.1.49 | MPQ_1366 or MPQ_2743 or MetaCyc_GHJT_1366_MONOMER | -
R03472 | 4-amino-5-hydroxymethyl-2-methylpyrimidine <=> 5-amino-1-(5-phosphonato-D-ribosyl)imidazol-3-ium | intracellular | - | MPQ_2555 | -
2-methyl-4-amino-5-hydroxymethylpyrimidine-diphosphate:4-methyl-5-(2-phosphoethyl)-thiazole 2-methyl-4-aminopyridine-5-methenyltransferase | H(+) + 2-Methyl-4-amino-5-hydroxymethylpyrimidine diphosphate + 4-methyl-5-(2-phosphonatooxyethyl)thiazole(2-) <=> diphosphate(3-) + thiamine(1+) monophosphate(2-) | intracellular | 2.5.1.3 | MPQ_2744 or MetaCyc_GHJT_2744_MONOMER | -
ATP:thiamin-phosphate phosphotransferase | ATP + thiamine(1+) monophosphate(2-) <=> ADP + Thiamine diphosphate | intracellular | 2.7.4.16 | MPQ_2134 or MetaCyc_GHJT_2134_MONOMER | -
Thiamin diphosphate phosphohydrolase | H2O + Thiamine diphosphate <=> H(+) + thiamine(1+) monophosphate(2-) + phosphate | intracellular | 3.6.1.15 | MPQ_2134 | -
1-Deoxy-D-xylulose-5-phosphate pyruvate-lyase (carboxylating) | H(+) + pyruvate + D-glyceraldehyde 3-phosphate <=> CO(2) + 1-deoxy-D-xylulose 5-phosphate(2-) | intracellular | 2.2.1.7 | MPQ_0622 or MetaCyc_GHJT_622_MONOMER | -
2-(2-carboxy-4-methylthiazol-5-yl)ethyl phosphate isomerase | 2-(2-carboxy-4-methylthiazol-5-yl)ethyl phosphate <=> (R,Z)- 2-(2-carboxy-4-methylthiazol-5(2H)-ylidene)ethyl phosphate | intracellular | 5.3.99.10 | - | -
ATP:4-methyl-5-(2-hydroxyethyl)-thiazole 2-phosphotransferase | H(+) + ADP + 4-methyl-5-(2-phosphonatooxyethyl)thiazole(2-) <=> ATP + 5-(2-hydroxyethyl)-4-methylthiazole | intracellular | 2.7.1.50 | MetaCyc_GHJT_2744_MONOMER | -